# Caprolactam degradation - Alcaligenes aquatilis
KEGG pathway aaqu00930
Organism: Alcaligenes aquatilis (Prokaryotes > Bacteria > Betaproteobacteria > Alcaligenes)
Genes are placed on KEGG's reference pathway by orthology. The organism may not use every step.
Only part of this genome's gene assignments is listed here.
Class: Metabolism > Xenobiotics biodegradation and metabolism

[Reactions]
5-Carboxy-2-pentenoyl-CoA => (3S)-3-Hydroxyadipyl-CoA. 5-Carboxy-2-pentenoyl-CoA + H2O <=> (3S)-3-Hydroxyadipyl-CoA (R06942, EC 4.2.1.17). Catalysed by enoyl-CoA hydratase: D3M96_17810; 3-hydroxyacyl-CoA dehydrogenase / enoyl-CoA hydratase / 3-hydroxybutyryl-CoA epimerase: D3M96_19410.
(3S)-3-Hydroxyadipyl-CoA => 3-Oxoadipyl-CoA. (3S)-3-Hydroxyadipyl-CoA + NAD+ <=> 3-Oxoadipyl-CoA + NADH + H+ (R06941, EC 1.1.1.35). Catalysed by 3-hydroxyacyl-CoA dehydrogenase / enoyl-CoA hydratase / 3-hydroxybutyryl-CoA epimerase: D3M96_19410.
